Aromatic Compound degradation in Caldanaerobacter subterraneus subsp tengcongensis MB4
Subsystem of EMBL GEMs Caldanaerobacter subterraneus subsp tengcongensis MB4, a genome-scale metabolic model of Caldanaerobacter subterraneus subsp tengcongensis MB4. It holds 4 reactions.
The model file names no subsystems; reactions are grouped by the subsystem or pathway that their identifiers have in BiGG, VMH, KEGG or MetaCyc, so a group may be only a fragment of its pathway.

reaction | equation | compartment | EC | gene rule | PMID
BSCT: Benzoylsuccinyl-CoA thiolase | CoA + 4 H+ + O-Succinylbenzoyl-CoA ⇌ Succinyl-CoA + Benzoyl-CoA | cytosol | - | - | -
BZALDH: Benzyl alcohol dehydrogenase | NAD+ + Benzyl alcohol ⇌ H+ + NADH + Benzaldehyde | cytosol | 1.1.1.90 | - | -
BZDH: Benzaldehyde dehydrogenase | H2O + NAD+ + Benzaldehyde → 2 H+ + NADH + Benzoate | cytosol | 1.2.1.29 | - | -
BCOALIG: Benzoate CoA ligase | ATP + CoA + 4 H+ + Benzoate → AMP + Diphosphate + Benzoyl-CoA | cytosol | 6.2.1.25 | - | -